One subsystem of AGORA2 Grimontia hollisae CIP 101886, a genome-scale metabolic model of Grimontia hollisae CIP 101886, version 2.01: 9 reactions and 8 genes.
Reactions are grouped by the subsystem they have in other AGORA2 strains.

1. (R)-3-Hydroxybutanoyl-CoA:NADP+ oxidoreductase
   (R)-3-hydroxybutanoyl-CoA(4-) + NADP+ ⇌ Acetoacetyl-CoA + H+ + NADPH  (cytoplasm)
   Genes: g.2925.peg.2823 or g.2925.peg.2823

2. Formate Dehydrogenase, EC 1.2.1.2
   Formate + NAD+ → CO2 + NADH  (cytoplasm)
   Genes: g.2925.peg.1062 or g.2925.peg.2710

3. Glyoxylate synthase, reversible, EC 2.3.3.9
   CoA + H+ + L-malate ⇌ Acetyl-CoA + glyoxylate + H2O  (cytoplasm)
   Genes: 675812.3.1805_44.peg

4. Glyoxylate Oxidase
   glyoxylate + H2O + NAD+ → 2 H+ + NADH + oxalate(2-)  (cytoplasm)
   Genes: g.2925.peg.1832

5. Glycolate dehydrogenase (NAD), EC 1.1.1.26
   glyoxylate + H+ + NADH → glycolate + NAD+  (cytoplasm)
   Genes: unknown gene and g.2925.peg.1577

6. Glycolate Dehydrogenase (NADP), EC 1.1.1.79
   glyoxylate + H+ + NADPH → glycolate + NADP+  (cytoplasm)
   Genes: unknown gene and g.2925.peg.1577

7. Phosphoglycolate Phosphatase, EC 3.1.3.18
   2-phosphonatoglycolate(3-) + H2O → glycolate + phosphate  (cytoplasm)
   Genes: g.2925.peg.2121

8. tartronate semialdehyde reductase irreversible
   2-Hydroxy-3-oxopropanoate + H+ + NADH → D-glycerate + NAD+  (cytoplasm)
   Genes: g.2925.peg.1521 or g.2925.peg.1521

9. tartronate semialdehyde reductase, NADP, EC 1.1.1.60
   2-Hydroxy-3-oxopropanoate + H+ + NADPH ⇌ D-glycerate + NADP+  (cytoplasm)
   Genes: g.2925.peg.1521 or g.2925.peg.1521

Genes: g.2925.peg.2823, g.2925.peg.1062, g.2925.peg.2710, g.2925.peg.1832, 675812.3.1805_44.peg, g.2925.peg.1577, g.2925.peg.2121, g.2925.peg.1521

Subsystem: Glyoxylate and dicarboxylate metabolism